Cell division > cell cycle organisation > chromatin condensation > condensin I/II complex > condensin-I-specific components > component CAP-D2A
Glycine max, MapMan bin assignment (MapMan store resource 533)

Identifier: 13.2.2.1.3.1
Parent bin: Cell division > cell cycle organisation > chromatin condensation > condensin I/II complex > condensin-I-specific components

Genes assigned to this bin (1):
- LOC100820482 (condensin complex subunit 1)
